Organism: Petunia axillaris
Source: MapMan bin assignment (PLAZA 5.0)

Genes assigned to this bin (110):
Peaxi162Scf00002g00097 Peaxi162Scf00003g00253 Peaxi162Scf00003g00267 Peaxi162Scf00003g00465 Peaxi162Scf00003g04714 Peaxi162Scf00008g04011 Peaxi162Scf00013g00059 Peaxi162Scf00016g00251 Peaxi162Scf00016g00288 Peaxi162Scf00024g00072 Peaxi162Scf00024g00091 Peaxi162Scf00025g00051 Peaxi162Scf00026g00203 Peaxi162Scf00029g02912 Peaxi162Scf00030g00910 Peaxi162Scf00033g02311 Peaxi162Scf00037g00092 Peaxi162Scf00038g01650 Peaxi162Scf00039g00233 Peaxi162Scf00047g00152 Peaxi162Scf00048g01413 Peaxi162Scf00051g00034 Peaxi162Scf00052g00092 Peaxi162Scf00060g00211 Peaxi162Scf00063g02418
Peaxi162Scf00065g00036 Peaxi162Scf00067g01614 Peaxi162Scf00071g01146 Peaxi162Scf00081g00151 Peaxi162Scf00082g00107 Peaxi162Scf00089g00637 Peaxi162Scf00091g00120 Peaxi162Scf00094g00045 Peaxi162Scf00097g02321 Peaxi162Scf00101g00099 Peaxi162Scf00102g00108 Peaxi162Scf00106g00091 Peaxi162Scf00114g00061 Peaxi162Scf00120g01119 Peaxi162Scf00154g00124 Peaxi162Scf00166g00065 Peaxi162Scf00171g00727 Peaxi162Scf00174g00149 Peaxi162Scf00174g00314 Peaxi162Scf00176g00164 Peaxi162Scf00182g00066 Peaxi162Scf00189g00313 Peaxi162Scf00193g00132 Peaxi162Scf00198g01525 Peaxi162Scf00201g00007
Peaxi162Scf00207g01365 Peaxi162Scf00224g00021 Peaxi162Scf00232g00062 Peaxi162Scf00234g00042 Peaxi162Scf00249g00111 Peaxi162Scf00259g00513 Peaxi162Scf00263g00147 Peaxi162Scf00268g00124 Peaxi162Scf00270g01116 Peaxi162Scf00309g00121 Peaxi162Scf00314g00016 Peaxi162Scf00325g00051 Peaxi162Scf00327g00079 Peaxi162Scf00332g00312 Peaxi162Scf00337g00051 Peaxi162Scf00344g00092 Peaxi162Scf00350g00091 Peaxi162Scf00363g00082 Peaxi162Scf00380g00520 Peaxi162Scf00411g00021 Peaxi162Scf00411g00026 Peaxi162Scf00411g00039 Peaxi162Scf00420g00719 Peaxi162Scf00424g00112 Peaxi162Scf00427g00067
Peaxi162Scf00428g00055 Peaxi162Scf00438g00617 Peaxi162Scf00444g00425 Peaxi162Scf00460g00061 Peaxi162Scf00472g00007 Peaxi162Scf00481g00052 Peaxi162Scf00495g00013 Peaxi162Scf00540g00616 Peaxi162Scf00584g00031 Peaxi162Scf00584g00044 Peaxi162Scf00643g00648 Peaxi162Scf00658g00046 Peaxi162Scf00679g00002 Peaxi162Scf00690g00006 Peaxi162Scf00713g00612 Peaxi162Scf00713g00619 Peaxi162Scf00753g00021 Peaxi162Scf00753g00022 Peaxi162Scf00773g00063 Peaxi162Scf00845g00005 Peaxi162Scf00848g00116 Peaxi162Scf00930g00041 Peaxi162Scf00982g00026 Peaxi162Scf00983g00008 Peaxi162Scf00983g00012
Peaxi162Scf00992g00033 Peaxi162Scf01022g00329 Peaxi162Scf01052g10014 Peaxi162Scf01086g00028 Peaxi162Scf01128g00001 Peaxi162Scf01141g00013 Peaxi162Scf01206g00012 Peaxi162Scf01525g00001 Peaxi162Scf01560g00002 Peaxi162Scf02233g00001

MapMan bin: RNA biosynthesis > transcriptional regulation > transcription factor (C2H2-ZF)
Identifier: 15.5.15
Parent bin: RNA biosynthesis > transcriptional regulation
